Transport in Persephonella marina EX H1
Subsystem of EMBL GEMs Persephonella marina EX H1, a genome-scale metabolic model of Persephonella marina EX H1. It holds 40 reactions and 23 genes.
The model file names no subsystems; reactions are grouped by the subsystem or pathway that their identifiers have in BiGG, VMH, KEGG or MetaCyc, so a group may be only a fragment of its pathway.

reaction | equation | compartment | EC | gene rule | PMID
2 Phosphoglycolate transport inout via proton symport | H+ [extracellular space] + 2-Phosphoglycolate [extracellular space] ⇌ 2-Phosphoglycolate [cytosol] + H+ [cytosol] | several | - | - | -
Agmatine/putrescine antiporter (periplasm) | Putrescine [cytosol] + Agmatine [periplasm] ⇌ Agmatine [cytosol] + Putrescine [periplasm] | several | - | - | -
L asparagine reversible transport via proton symport | L-Asparagine [extracellular space] + H+ [extracellular space] ⇌ L-Asparagine [cytosol] + H+ [cytosol] | several | - | - | -
L aspartate reversible transport via proton symport | L-Aspartate [extracellular space] + H+ [extracellular space] ⇌ L-Aspartate [cytosol] + H+ [cytosol] | several | - | WP_012676031.1 | -
R R  butanediol transport | R R 2 3 Butanediol [cytosol] ⇌ R R 2 3 Butanediol [extracellular space] | several | - | - | -
Calcium efflux  via ABC system | ATP [cytosol] + Calcium [cytosol] + H2O [cytosol] → ADP [cytosol] + H+ [cytosol] + Phosphate [cytosol] + Calcium [extracellular space] | several | 3.6.3, 3.6.3.8 | WP_012676025.1 | -
Calcium transport inout via proton antiporter | Calcium [cytosol] + H+ [extracellular space] ⇌ H+ [cytosol] + Calcium [extracellular space] | several | - | - | -
Cadminum transport out via antiport | Cadmium [cytosol] + H+ [extracellular space] + Potassium [extracellular space] → H+ [cytosol] + Potassium [cytosol] + Cadmium [extracellular space] | several | - | WP_012676065.1 | -
Citrulline reversible transport via proton symport | H+ [extracellular space] + L-Citrulline [extracellular space] ⇌ L-Citrulline [cytosol] + H+ [cytosol] | several | - | - | -
Citrate transport in via Ni complex | Citrate [extracellular space] + H+ [extracellular space] + Nickel [extracellular space] → Citrate [cytosol] + H+ [cytosol] + Nickel [cytosol] | several | - | - | -
Copper export via ATPase | ATP [cytosol] + Cu2+ [cytosol] + H2O [cytosol] → ADP [cytosol] + H+ [cytosol] + Phosphate [cytosol] + Cu2+ [extracellular space] | several | 3.6.3.4 | WP_012676245.1 or WP_012676689.1 or WP_015898977.1 | -
D-alanine transport via proton symport | D-Alanine [extracellular space] + H+ [extracellular space] ⇌ D-Alanine [cytosol] + H+ [cytosol] | several | - | - | -
Dodecanoate transport via proton symport | Dodecanoate (n-C12:0) [periplasm] + H+ [periplasm] → Dodecanoate (n-C12:0) [cytosol] + H+ [cytosol] | several | - | - | -
Iron (II) transport via ABC system | ATP [cytosol] + H2O [cytosol] + Fe2+ [extracellular space] → ADP [cytosol] + Fe2+ [cytosol] + H+ [cytosol] + Phosphate [cytosol] | several | - | WP_012675789.1 or (WP_012675789.1 and WP_012676877.1) | -
D galactose transport in via proton symport | D-Galactose [extracellular space] + H+ [extracellular space] → D-Galactose [cytosol] + H+ [cytosol] | several | - | - | -
Galactitol transport via PEP:Pyr PTS | Phosphoenolpyruvate [cytosol] + Galactitol [extracellular space] → Galactitol 1-phosphate [cytosol] + Pyruvate [cytosol] | several | - | - | -
Glucan transport via ATP transporter | ATP [cytosol] + H2O [cytosol] + Beta-1,3/1,4-glucan (Barley, n=6, Glc beta1->3,4 Glc) [extracellular space] → ADP [cytosol] + H+ [cytosol] + Phosphate [cytosol] + Beta-1,3/1,4-glucan (Barley, n=6, Glc beta1->3,4 Glc) [cytosol] | several | - | - | -
L glutamate transport via proton symport  reversible | L-Glutamate [extracellular space] + H+ [extracellular space] ⇌ L-Glutamate [cytosol] + H+ [cytosol] | several | - | WP_012676031.1 | -
Na+/glutamate symport | L-Glutamate [extracellular space] + Sodium [extracellular space] → L-Glutamate [cytosol] + Sodium [cytosol] | several | - | WP_012676031.1 | -
Hexadecanoate transport via proton symport | H+ [periplasm] + Hexadecanoate (n-C16:0) [periplasm] → H+ [cytosol] + Hexadecanoate (n-C16:0) [cytosol] | several | - | WP_012676421.1 | -
Ydroxyphenylacetate transport in via proton symporter | H+ [extracellular space] + 4-Hydroxyphenylacetate [extracellular space] ⇌ H+ [cytosol] + 4-Hydroxyphenylacetate [cytosol] | several | - | - | -
Inositol transport in via proton symport | H+ [extracellular space] + Myo-Inositol [extracellular space] ⇌ H+ [cytosol] + Myo-Inositol [cytosol] | several | - | - | -
L-leucine transport in via sodium symport | L-Leucine [periplasm] + Sodium [periplasm] ⇌ L-Leucine [cytosol] + Sodium [cytosol] | several | - | - | -
L lysine transport out via proton antiport reversible | L-Lysine [cytosol] + H+ [extracellular space] → H+ [cytosol] + L-Lysine [extracellular space] | several | - | WP_012675500.1 | -
L-methionine transport via ABC system | ATP [cytosol] + H2O [cytosol] + L-Methionine [extracellular space] → ADP [cytosol] + H+ [cytosol] + L-Methionine [cytosol] + Phosphate [cytosol] | several | - | - | -
Magnesium transport in/out via permease (no H+) | Magnesium [extracellular space] → Magnesium [cytosol] | several | - | WP_012676042.1 | -
Manganese transport via ABC system | ATP [cytosol] + H2O [cytosol] + Mn2+ [extracellular space] → ADP [cytosol] + H+ [cytosol] + Mn2+ [cytosol] + Phosphate [cytosol] | several | 3.6.3.35 | WP_012675259.1 and WP_012675334.1 and WP_012676900.1 | -
Nitrite transport in via proton symport, reversible | H+ [extracellular space] + Nitrite [extracellular space] ⇌ H+ [cytosol] + Nitrite [cytosol] | several | - | WP_012675460.1 | -
Nitrate transport in via proton symport | H+ [extracellular space] + Nitrate [extracellular space] → H+ [cytosol] + Nitrate [cytosol] | several | - | WP_012675460.1 | -
O-antigen unit (O5) translocase | H+ [periplasm] + Undecaprenyl diphosphate galactose-rhamnose-mannose-abequose-acetyl [cytosol] → H+ [cytosol] + Undecaprenyl diphosphate galactose-rhamnose-mannose-abequose-acetyl [periplasm] | several | - | - | -
O-antigen unit (O5) translocase | Undecaprenyl diphosphate galactose-rhamnose-mannose-abequose-acetyl [periplasm] → Undecaprenyl diphosphate galactose-rhamnose-mannose-abequose-acetyl [extracellular space] | several | - | - | -
Octadecanoate transport via proton symport | H+ [periplasm] + Octadecanoate (n-C18:0) [periplasm] → H+ [cytosol] + Octadecanoate (n-C18:0) [cytosol] | several | - | - | -
PACt2r | H+ [extracellular space] + Phenylacetic acid [extracellular space] ⇌ H+ [cytosol] + Phenylacetic acid [cytosol] | several | - | - | -
Phosphate transport via ABC system | ATP [cytosol] + H2O [cytosol] + Phosphate [extracellular space] → ADP [cytosol] + H+ [cytosol] + 2 Phosphate [cytosol] | several | 3.6.3.27 | WP_012676741.1 or (WP_012675588.1 and WP_012675995.1 and WP_012676741.1 and WP_015898991.1) | -
Sulfur diffusion | Sulfur [extracellular space] ⇌ Sulfur [cytosol] | several | - | none (spontaneous) | -
Sulfate transport via ABC system | ATP [cytosol] + H2O [cytosol] + Sulfate [extracellular space] → ADP [cytosol] + H+ [cytosol] + Phosphate [cytosol] + Sulfate [cytosol] | several | 3.6.3.25 | WP_012675557.1 and WP_012675725.1 and WP_012676168.1 and WP_041530946.1 | -
Thiosulfate transport via ABC system | ATP [cytosol] + H2O [cytosol] + Thiosulfate [extracellular space] → ADP [cytosol] + H+ [cytosol] + Phosphate [cytosol] + Thiosulfate [cytosol] | several | 3.6.3.25 | WP_012675557.1 and WP_012675725.1 and WP_012676168.1 and WP_041530946.1 | -
Tetradecanoate transport via proton symport | H+ [periplasm] + Tetradecanoate (n-C14:0) [periplasm] → H+ [cytosol] + Tetradecanoate (n-C14:0) [cytosol] | several | - | - | -
Zinc transport out via antiport | Zinc [cytosol] + H+ [extracellular space] + Potassium [extracellular space] → H+ [cytosol] + Potassium [cytosol] + Zinc [extracellular space] | several | - | WP_012676065.1 | -
Zinc transport via ABC system | ATP [cytosol] + H2O [cytosol] + Zinc [extracellular space] → ADP [cytosol] + H+ [cytosol] + Phosphate [cytosol] + Zinc [cytosol] | several | 3.6.3.5 | WP_012675259.1 and WP_012675334.1 and WP_012676900.1 | -